A KEGG organism pathway
Organism: Pseudomonas hefeiensis (Prokaryotes > Bacteria > other Gammaproteobacteria > Pseudomonas)
Genes are placed on KEGG's reference pathway by orthology. The organism may not use every step.

Reactions
* Phthalate => cis-4,5-Dihydroxycyclohexa-1(6),2-diene-1,2-dicarboxylate. Phthalate + Oxygen + NADH + H+ <=> cis-4,5-Dihydroxycyclohexa-1(6),2-diene-1,2-dicarboxylate + NAD+ (R03630, EC 1.14.12.7). Catalysed by phthalate 4,5-dioxygenase: PSH57_18305.
* 3,4-Dihydroxybenzoate => 3-Carboxy-cis,cis-muconate. 3,4-Dihydroxybenzoate + Oxygen <=> 3-Carboxy-cis,cis-muconate (R01631, EC 1.13.11.3). Catalysed by protocatechuate 3,4-dioxygenase, alpha subunit: pcaG (PSH57_22070); protocatechuate 3,4-dioxygenase, beta subunit: pcaH (PSH57_22075).

The pathway described above: Polycyclic aromatic hydrocarbon degradation - Pseudomonas hefeiensis
KEGG pathway phef00624
Class: Metabolism > Xenobiotics biodegradation and metabolism
